Cav2
Organism: Mus musculus (translated from human by orthology)
Modification: phosphorylation
Evidence: text mining, prediction, high-throughput screens or automatic expansion of pathway diagrams; not curated as such by hand; the effect may be indirect
Protein name: Caveolin-2

Proteins and sites reported downstream:
1. Nos3: Ser1176 [REACH; PMID 26005706]